Organism: Allosphingorhabdus lutea. Proteins placed by automatic annotation (unreviewed entries).

Sub-pathway: (R)-pantoate from 3-methyl-2-oxobutanoate
Step 1 of 2: 3-methyl-2-oxobutanoate hydroxymethyltransferase (EC 2.1.2.11). Genes: panB (LPB140_00600, A0A1L3J8X7)
  (6R)-5,10-methylene-5,6,7,8-tetrahydrofolate + 3-methyl-2-oxobutanoate + H2O = 2-dehydropantoate + (6S)-5,6,7,8-tetrahydrofolate [RHEA:11824]

Sub-pathway: (R)-pantothenate from (R)-pantoate and beta-alanine
Step 1 of 1: pantoate--beta-alanine ligase (AMP-forming) (EC 6.3.2.1). Genes: panC (LPB140_02255, A0A1L3J9T3)
  (R)-pantoate + beta-alanine + ATP = (R)-pantothenate + AMP + diphosphate + H(+) [RHEA:10912]

Pathway: (R)-pantothenate biosynthesis (cofactor biosynthesis) in Allosphingorhabdus lutea.
